# Redox homeostasis > enzymatic reactive oxygen scavenging > glutathione peroxidase

Organism: Magnolia biondii
Source: MapMan bin assignment (PLAZA 5.0)

Genes assigned to this bin (13):
MBI08_g00246_MAGBIO, MBI08_g20681_MAGBIO, MBI12_g43389_MAGBIO, MBI14_g08686_MAGBIO, MBI15_g00936_MAGBIO, MBI15_g37924_MAGBIO, MBI17_g12004_MAGBIO, MBI17_g38202_MAGBIO, MBI18_g19073_MAGBIO, MBI18_g19076_MAGBIO, MBI18_g40942_MAGBIO, MBI18_g47274_MAGBIO, MBI18_g47276_MAGBIO

Identifier: 10.2.3
Parent bin: Redox homeostasis > enzymatic reactive oxygen scavenging
